AGORA2 Staphylococcus warneri L37603: Pyrimidine catabolism
Organism: Staphylococcus warneri L37603
18 reactions and 14 genes.

1. ATP:2-deoxy-5-hydroxymethylcytidine-5-diphosphate phosphotransferase (2DOHMC5DPT)
   2-Deoxy-5-hydroxymethylcytidine-5-diphosphate + ATP <=> 2-Deoxy-5-hydroxymethylcytidine-5-triphosphate + ADP  (cytosol)
   Genes: ndk [WP_002451137.1]

2. dCTP aminohydrolase (dUMP-forming) (DCTPAH)
   dCTP + 2 H2O => dUMP + Ammonium + Diphosphate  (cytosol)
   Genes: WP_002451865.1 or STAWA0001_RS08945

3. 5-Nucleotidase (dUMP) (NTD1), EC 3.1.3.5, 3.1.3.89
   dUMP + H2O => Deoxyuridine + phosphate  (cytosol)
   Genes: STAWA0001_RS09605

4. Dihydropyrimidinase (5, 6-Dihydrouracil) (DHPM1), EC 3.5.2.2
   5,6-dihydrouracil + H2O => N-carbamoyl-beta-alaninate + H+  (cytosol)
   Genes: STAWA0001_RS01345

5. DUTP Diphosphatase (DUTPDP), EC 3.6.1.-, 3.6.1.23, 3.6.1.9
   dUTP + H2O => dUMP + H+ + Diphosphate  (cytosol)
   Genes: D3P10_RS10545 [WP_002450985.1] or STAWA0001_RS04455

6. 5-Nucleotidase (UMP) (NTD2), EC 3.1.3.5
   H2O + UMP => phosphate + Uridine  (cytosol)
   Genes: STAWA0001_RS09605

7. Pyrimidine-Nucleoside Phosphorylase (Uracil) (PYNP2r), EC 2.4.2.2, 2.4.2.3
   phosphate + Uridine <=> alpha-D-Ribose 1-phosphate + uracil  (cytosol)
   Genes: WP_002451686.1 or STAWA0001_RS07965

8. pyrimidine nucleoside phosphorylase cytosine (PYNP1r), EC 2.4.2.2
   cytosine + alpha-D-Ribose 1-phosphate <=> Cytidine + phosphate  (cytosol)
   Genes: WP_002451686.1 or STAWA0001_RS07965

9. Cytidine Deaminase (CYTD), EC 3.5.4.5
   Cytidine + H2O + H+ => Ammonium + Uridine  (cytosol)
   Genes: (WP_002451865.1 or STAWA0001_RS08945) or STAWA0001_RS03120

10. 5-Nucleotidase (CMP) (NTD4), EC 3.1.3.5, 3.1.3.91
   CMP + H2O => Cytidine + phosphate  (cytosol)
   Genes: STAWA0001_RS09605

11. 5-Nucleotidase (dTMP) (NTD5), EC 3.1.3.35, 3.1.3.5, 3.1.3.89
   dTMP + H2O => phosphate + Thymidine  (cytosol)
   Genes: STAWA0001_RS09605

12. 5, 6-Dihydrouracil:NAD+ Oxidoreductase (r0236), EC 1.3.1.1
   5,6-dihydrouracil + NAD+ => H+ + NADH + uracil  (cytosol)
   Genes: WP_002451327.1 or STAWA0001_RS06110

13. 5, 6-Dihydrothymine:NAD+ Oxidoreductase (r0330), EC 1.3.1.1
   H+ + NADH + Thymine => 5,6-dihydrothymine + NAD+  (cytosol)
   Genes: STAWA0001_RS06110 or WP_002451327.1

14. Dihydropyrimidinase (Dihydrothymine) (DHPM2), EC 3.5.2.2
   5,6-dihydrothymine + H2O => 3-Ureidoisobutyrate + H+  (cytosol)
   Genes: STAWA0001_RS01345

15. dCMP deaminase irreversible (DCMPDAi)
   dCMP + H2O + H+ => dUMP + Ammonium  (cytosol)
   Genes: STAWA0001_RS08845

16. Deoxycytidine Deaminase (DCYTD), EC 3.5.4.5
   Deoxycytidine + H2O + H+ => Deoxyuridine + Ammonium  (cytosol)
   Genes: (STAWA0001_RS08945 or WP_002451865.1) or STAWA0001_RS03120

17. 5-Nucleotidase (dCMP) (NTD3), EC 3.1.3.5, 3.1.3.89
   dCMP + H2O => Deoxycytidine + phosphate  (cytosol)
   Genes: STAWA0001_RS09605

18. ATP:Deoxycitidine 5-Phosphotransferase (r0377), EC 2.7.1.74
   ATP + Deoxycytidine => ADP + dCMP + H+  (cytosol)
   Genes: WP_002451992.1

Genes: ndk, WP_002451865.1, STAWA0001_RS08945, STAWA0001_RS03120, STAWA0001_RS08845, STAWA0001_RS01345, D3P10_RS10545, STAWA0001_RS04455, STAWA0001_RS09605, WP_002451686.1, STAWA0001_RS07965, WP_002451327.1, STAWA0001_RS06110, WP_002451992.1